Cell wall organisation > pectin > modification and degradation > pectin acetylation
Solanum lycopersicum, MapMan bin assignment (MapMan store resource 539)

Identifier: 21.3.5.4
Parent bin: Cell wall organisation > pectin > modification and degradation
Child terms with annotated genes: Cell wall organisation > pectin > modification and degradation > pectin acetylation > polysaccharide O-acetyltransferase (PMR5) (2); Cell wall organisation > pectin > modification and degradation > pectin acetylation > polysaccharide O-acetyltransferase (TBR) (7); Cell wall organisation > pectin > modification and degradation > pectin acetylation > pectin acetylesterase (PAE) (17)

Cell wall organisation > pectin > modification and degradation > pectin acetylation > polysaccharide O-acetyltransferase (PMR5) (2):
LOC101256391, LOC101266827

Cell wall organisation > pectin > modification and degradation > pectin acetylation > polysaccharide O-acetyltransferase (TBR) (7):
LOC101255010 LOC101266450 LOC101264473 LOC101245252 LOC101267553 Solyc01g016380 Solyc10g078910

Cell wall organisation > pectin > modification and degradation > pectin acetylation > pectin acetylesterase (PAE) (17):
LOC101244626, LOC101251798, LOC101253061, LOC101255939, LOC101257588, LOC101257906, LOC101260962, LOC101263048, LOC101268518, Solyc03g078260, Solyc08g005790, Solyc08g014380, Solyc08g074950, Solyc08g074990, Solyc08g075050, Solyc12g005320, Solyc12g019440
